Porphyrin metabolism - Ralstonia syzygii subsp. celebesensis
KEGG pathway rsg00860
Organism: Ralstonia syzygii subsp. celebesensis (Prokaryotes > Bacteria > Betaproteobacteria > Ralstonia)
Genes are placed on KEGG's reference pathway by orthology. The organism may not use every step.
Only part of this genome's gene assignments is listed here.
Class: Metabolism > Metabolism of cofactors and vitamins

Cobalamin biosynthesis, cobyrinate a,c-diamide => cobalamin (module M00122, complete in this genome)
Step 1: Cob(II)yrinate a,c diamide => Adenosyl cobyrinate a,c diamide. 2 ATP + 2 Cob(II)yrinate a,c diamide + [Reduced NADPH---hemoprotein reductase] <=> 2 Triphosphate + 2 Adenosyl cobyrinate a,c diamide + [Oxidized NADPH---hemoprotein reductase] (R12184, EC 2.5.1.17). Catalysed by cob(I)alamin adenosyltransferase: JK151_07295.
Step 2: Adenosyl cobyrinate a,c diamide => Adenosyl cobyrinate hexaamide. Adenosyl cobyrinate a,c diamide + 4 L-Glutamine + 4 ATP + 4 H2O <=> Adenosyl cobyrinate hexaamide + 4 L-Glutamate + 4 Orthophosphate + 4 ADP (R05225, EC 6.3.5.10). Catalysed by adenosylcobyric acid synthase: JK151_17340.
Step 3: Adenosyl cobyrinate hexaamide => Adenosyl cobinamide. ATP + Adenosyl cobyrinate hexaamide + (R)-1-Aminopropan-2-ol <=> ADP + Orthophosphate + Adenosyl cobinamide (R07302, EC 6.3.1.10). Catalysed by adenosylcobinamide-phosphate synthase: JK151_17350, JK151_20065.
Step 4: Adenosyl cobinamide => Adenosyl cobinamide phosphate. Adenosyl cobinamide + ATP <=> Adenosyl cobinamide phosphate + ADP (R05221, EC 2.7.1.156). Catalysed by adenosylcobinamide kinase / adenosylcobinamide-phosphate guanylyltransferase: cobU (JK151_17345). Alternatively: Adenosyl cobinamide + GTP <=> Adenosyl cobinamide phosphate + GDP (R06558, EC 2.7.1.156). Catalysed by adenosylcobinamide kinase / adenosylcobinamide-phosphate guanylyltransferase: cobU.
  Alternative to steps 3-4: Adenosyl cobyrinate hexaamide => Adenosyl cobinamide phosphate. Adenosyl cobyrinate hexaamide + D-1-Aminopropan-2-ol O-phosphate + ATP <=> Adenosyl cobinamide phosphate + ADP + Orthophosphate (R06529, EC 6.3.1.10). Catalysed by adenosylcobinamide-phosphate synthase: JK151_17350, JK151_20065.
Step 5: Adenosyl cobinamide phosphate => Adenosine-GDP-cobinamide. Adenosyl cobinamide phosphate + GTP <=> Adenosine-GDP-cobinamide + Diphosphate (R05222, EC 2.7.7.62). Catalysed by adenosylcobinamide kinase / adenosylcobinamide-phosphate guanylyltransferase: cobU.
Step 6: New starting compound: Dimethylbenzimidazole => N1-(5-Phospho-alpha-D-ribosyl)-5,6-dimethylbenzimidazole. Nicotinate D-ribonucleotide + Dimethylbenzimidazole <=> Nicotinate + N1-(5-Phospho-alpha-D-ribosyl)-5,6-dimethylbenzimidazole + H+ (R04148, EC 2.4.2.21). Catalysed by nicotinate-nucleotide--dimethylbenzimidazole phosphoribosyltransferase: cobT (JK151_17375).
Step 7: N1-(5-Phospho-alpha-D-ribosyl)-5,6-dimethylbenzimidazole => alpha-Ribazole. N1-(5-Phospho-alpha-D-ribosyl)-5,6-dimethylbenzimidazole + H2O <=> alpha-Ribazole + Orthophosphate (R04594, EC 3.1.3.73). Catalysed by alpha-ribazole phosphatase: cobC (JK151_17365).
Step 8: Adenosine-GDP-cobinamide + alpha-Ribazole => Cobamide coenzyme. Cobamide coenzyme + GMP <=> Adenosine-GDP-cobinamide + alpha-Ribazole (R05223, EC 2.7.8.26). Catalysed by adenosylcobinamide-GDP ribazoletransferase: JK151_17370.

Heme biosynthesis, plants and bacteria, glutamate => heme (module M00121, partly present)
Step 1: L-Glutamate => L-Glutamyl-tRNA(Glu). tRNA(Glu) + L-Glutamate + ATP <=> L-Glutamyl-tRNA(Glu) + Diphosphate + AMP (R05578, EC 6.1.1.17). Catalysed by glutamyl-tRNA synthetase: JK151_09830.
Step 2: L-Glutamyl-tRNA(Glu) => (S)-4-Amino-5-oxopentanoate. L-Glutamyl-tRNA(Glu) + NADPH + H+ <=> (S)-4-Amino-5-oxopentanoate + tRNA(Glu) + NADP+ (R04109, EC 1.2.1.70). Catalysed by glutamyl-tRNA reductase: JK151_15510.
Step 3: (S)-4-Amino-5-oxopentanoate => 5-Aminolevulinate. 5-Aminolevulinate <=> (S)-4-Amino-5-oxopentanoate (R02272, EC 5.4.3.8). Catalysed by glutamate-1-semialdehyde 2,1-aminomutase: hemL (JK151_01085), JK151_20315.
Step 4: 5-Aminolevulinate => Porphobilinogen. 2 5-Aminolevulinate <=> Porphobilinogen + 2 H2O (R00036, EC 4.2.1.24). Catalysed by porphobilinogen synthase: hemB (JK151_15995).
Step 5: Porphobilinogen => Hydroxymethylbilane. 4 Porphobilinogen + H2O <=> Hydroxymethylbilane + 4 Ammonia (R00084, EC 2.5.1.61). Catalysed by hydroxymethylbilane synthase: hemC (JK151_17150).
Step 6: Hydroxymethylbilane => Uroporphyrinogen III. Hydroxymethylbilane <=> Uroporphyrinogen III + H2O (R03165, EC 4.2.1.75). Catalysed by uroporphyrinogen III methyltransferase / synthase: hemDX (JK151_17145).
Step 7: Uroporphyrinogen III => Coproporphyrinogen III. Uroporphyrinogen III <=> Coproporphyrinogen III + 4 CO2 (R03197, EC 4.1.1.37). Catalysed by uroporphyrinogen decarboxylase: JK151_01810.
Step 8: Coproporphyrinogen III => Protoporphyrinogen IX. Coproporphyrinogen III + Oxygen <=> Protoporphyrinogen IX + 2 CO2 + 2 H2O (R03220, EC 1.3.3.3). Catalysed by coproporphyrinogen III oxidase: hemF (JK151_08600). Alternatively: Coproporphyrinogen III + 2 S-Adenosyl-L-methionine <=> Protoporphyrinogen IX + 2 CO2 + 2 L-Methionine + 2 5'-Deoxyadenosine (R06895, EC 1.3.98.3). Catalysed by oxygen-independent coproporphyrinogen III oxidase: hemN (JK151_01515).
Step 9: Protoporphyrinogen IX => Protoporphyrin. Reaction R03222 or R09489 or R12605.
Step 10: Protoporphyrin => Heme. Reaction R00310.

Further reactions
  Uroporphyrinogen III => Precorrin 2. 2 S-Adenosyl-L-methionine + Uroporphyrinogen III <=> 2 S-Adenosyl-L-homocysteine + Precorrin 2 (R03194, EC 2.1.1.107). Catalysed by uroporphyrin-III C-methyltransferase: cobA (JK151_17470); uroporphyrinogen III methyltransferase / synthase: hemDX.
  Sirohydrochlorin => Cobalt-sirohydrochlorin. Sirohydrochlorin + Cobalt ion <=> Cobalt-sirohydrochlorin + 2 H+ (R05807, EC 4.99.1.3). Catalysed by sirohydrochlorin cobaltochelatase: JK151_17460.
  Cob(I)yrinate a,c diamide => Adenosyl cobyrinate a,c diamide. Cob(I)yrinate a,c diamide + ATP <=> Adenosyl cobyrinate a,c diamide + Triphosphate (R05220, EC 2.5.1.17). Catalysed by cob(I)alamin adenosyltransferase: JK151_07295.
  Uroporphyrinogen I => Coproporphyrinogen I. Uroporphyrinogen I <=> Coproporphyrinogen I + 4 CO2 (R04972, EC 4.1.1.37). Catalysed by uroporphyrinogen decarboxylase: JK151_01810.
  Fe2+ => Fe3+. Oxygen + 4 Fe2+ + 4 H+ <=> 4 Fe3+ + 2 H2O (R00078, EC 1.16.3.1). Catalysed by bacterioferritin: bfr (JK151_03620).
  Heme => Heme O. Heme + H2O + trans,trans-Farnesyl diphosphate <=> Heme O + Diphosphate (R07411, EC 2.5.1.141). Catalysed by heme o synthase: JK151_03515.
  Heme O => Heme A. Heme O + H2O + 2 Acceptor <=> Heme A + 2 Reduced acceptor (R07412, EC 1.17.99.9). Catalysed by heme a synthase: JK151_03520.
  Cob(I)alamin => Cobamide coenzyme. ATP + Cob(I)alamin <=> Triphosphate + Cobamide coenzyme (R01492, EC 2.5.1.17). Catalysed by cob(I)alamin adenosyltransferase: JK151_07295.
  Cobinamide => Adenosyl cobinamide. ATP + Cobinamide <=> Triphosphate + Adenosyl cobinamide (R07268, EC 2.5.1.17). Catalysed by cob(I)alamin adenosyltransferase: JK151_07295.

Modules complete in this genome
  Cobalamin biosynthesis, cobyrinate a,c-diamide => cobalamin (M00122)
